# Novobiocin biosynthesis - Pedobacter endophyticus
KEGG pathway pex00401
Organism: Pedobacter endophyticus (Prokaryotes > Bacteria > Bacteroidota > Pedobacter)
Derived from the reference map by orthology, which does not show that the pathway is active here.
Class: Metabolism > Biosynthesis of other secondary metabolites

Reactions
- L-Tyrosine <=> 3-(4-Hydroxyphenyl)pyruvate. L-Tyrosine + 2-Oxoglutarate <=> 3-(4-Hydroxyphenyl)pyruvate + L-Glutamate (R00734, EC 2.6.1.1, 2.6.1.9). Catalysed by aspartate aminotransferase: IZT61_05555, IZT61_05910, IZT61_10885; histidinol-phosphate aminotransferase: hisC (IZT61_06795).
